Organism: Labilibaculum antarcticum SPP2, genome GCF_002356295.1 (Bacteroidota); 1 of 7 orthologous groups of one pathway present.

- DotG, Type IVB secretion/DNA transfer system protein DotG/IcmE, contains pentapeptide repeats (COG1357): ALGA_RS03985 (WP_096428103.1, 190 aa)
Not found in this genome: DotC (COG6034), DotD (COG6035), DotE (COG6036), DotF (COG6037), DotH (COG6038), DotN (COG6039)

Pathway or system: Type IVB secretion/DNA transfer system.
